Organism: Brucella tritici. Proteins placed by automatic annotation (unreviewed entries).

Sub-pathway: CMP-3-deoxy-D-manno-octulosonate from 3-deoxy-D-manno-octulosonate and CTP
Step 1 of 1: 3-deoxy-manno-octulosonate cytidylyltransferase (EC 2.7.7.38). Genes: kdsB (F9K91_06270, A0A6N6QCL7)
  3-deoxy-alpha-D-manno-oct-2-ulosonate + CTP = CMP-3-deoxy-beta-D-manno-octulosonate + diphosphate [RHEA:23448]

Pathway: CMP-3-deoxy-D-manno-octulosonate biosynthesis (nucleotide-sugar biosynthesis) in Brucella tritici.
